Organism: Cucumis sativus
Source: MapMan bin assignment (MapMan store resource 536)

Component RpoA (1):
yp_247632.1

Component RpoB (1):
yp_247591.1

Component RpoC1 (1):
yp_247590.2

Component RpoC2 (1):
yp_247589.2

MapMan bin: RNA biosynthesis > organelle machinery > RNA polymerase activities > plastid-encoded RNA polymerase (PEP) complex > core components
Identifier: 15.6.1.2.1
Parent bin: RNA biosynthesis > organelle machinery > RNA polymerase activities > plastid-encoded RNA polymerase (PEP) complex
Child terms with annotated genes: RNA biosynthesis > organelle machinery > RNA polymerase activities > plastid-encoded RNA polymerase (PEP) complex > core components > core component RpoA (1); RNA biosynthesis > organelle machinery > RNA polymerase activities > plastid-encoded RNA polymerase (PEP) complex > core components > core component RpoB (1); RNA biosynthesis > organelle machinery > RNA polymerase activities > plastid-encoded RNA polymerase (PEP) complex > core components > core component RpoC1 (1); RNA biosynthesis > organelle machinery > RNA polymerase activities > plastid-encoded RNA polymerase (PEP) complex > core components > core component RpoC2 (1)
